Organism: Oryza glaberrima
Source: PlantRegMap (part 1 of 5)
Method: promoter motif matches that lie in conserved elements or pass the FunTFBS conservation filter

Targets with a functional binding site (FunTFBS) (2251):
EPlOGLG00000000789, EPlOGLG00000000980, EPlOGLG00000001023, EPlOGLG00000001218, EPlOGLG00000001240, EPlOGLG00000001505, EPlOGLG00000001508, EPlOGLG00000001529, EPlOGLG00000001551, EPlOGLG00000001664, EPlOGLG00000001668, EPlOGLG00000001735, EPlOGLG00000001737, EPlOGLG00000001784, EPlOGLG00000001828, EPlOGLG00000001834, EPlOGLG00000001838, EPlOGLG00000001859, EPlOGLG00000001866, EPlOGLG00000001873, EPlOGLG00000001881, EPlOGLG00000001888, EPlOGLG00000001892, EPlOGLG00000001913, EPlOGLG00000001945,
EPlOGLG00000001993, EPlOGLG00000002111, EPlOGLG00000002368, EPlOGLG00000002930, EPlOGLG00000003082, EPlOGLG00000003114, EPlOGLG00000003115, EPlOGLG00000003148, EPlOGLG00000003164, EPlOGLG00000003663, EPlOGLG00000003695, EPlOGLG00000003761, EPlOGLG00000003868, EPlOGLG00000004008, EPlOGLG00000004092, EPlOGLG00000004295, EPlOGLG00000004339, EPlOGLG00000004344, EPlOGLG00000004367, EPlOGLG00000004437, EPlOGLG00000004464, EPlOGLG00000004692, EPlOGLG00000004708, EPlOGLG00000004716, EPlOGLG00000004765,
EPlOGLG00000004837, EPlOGLG00000004890, EPlOGLG00000004952, EPlOGLG00000005102, EPlOGLG00000005577, EPlOGLG00000005737, EPlOGLG00000006568, EPlOGLG00000006660, EPlOGLG00000007093, EPlOGLG00000007140, EPlOGLG00000007603, EPlOGLG00000007789, EPlOGLG00000007835, EPlOGLG00000008082, EPlOGLG00000008085, EPlOGLG00000008105, EPlOGLG00000008897, EPlOGLG00000008982, EPlOGLG00000009007, EPlOGLG00000009093, EPlOGLG00000009283, EPlOGLG00000009553, EPlOGLG00000009584, EPlOGLG00000009655, EPlOGLG00000010075,
EPlOGLG00000010078, EPlOGLG00000010111, EPlOGLG00000010373, EPlOGLG00000010509, EPlOGLG00000010824, EPlOGLG00000011812, EPlOGLG00000011854, EPlOGLG00000011875, EPlOGLG00000011878, EPlOGLG00000011883, EPlOGLG00000011970, EPlOGLG00000012340, EPlOGLG00000012381, EPlOGLG00000012470, EPlOGLG00000012546, EPlOGLG00000012800, EPlOGLG00000012913, EPlOGLG00000012930, EPlOGLG00000012935, EPlOGLG00000012971, EPlOGLG00000013200, EPlOGLG00000013402, EPlOGLG00000013423, EPlOGLG00000013630, EPlOGLG00000013794,
EPlOGLG00000013972, EPlOGLG00000014131, EPlOGLG00000014193, EPlOGLG00000014378, EPlOGLG00000014526, EPlOGLG00000014806, EPlOGLG00000014874, EPlOGLG00000014926, EPlOGLG00000014954, EPlOGLG00000014993, EPlOGLG00000015040, EPlOGLG00000015163, EPlOGLG00000015258, EPlOGLG00000015404, EPlOGLG00000015582, EPlOGLG00000015645, EPlOGLG00000015759, EPlOGLG00000016080, EPlOGLG00000016191, EPlOGLG00000016285, EPlOGLG00000016323, EPlOGLG00000016413, EPlOGLG00000016443, EPlOGLG00000016485, EPlOGLG00000016543,
EPlOGLG00000016544, EPlOGLG00000016703, EPlOGLG00000016736, EPlOGLG00000016804, EPlOGLG00000016910, EPlOGLG00000017019, EPlOGLG00000017388, EPlOGLG00000017421, EPlOGLG00000017485, EPlOGLG00000017791, EPlOGLG00000017874, EPlOGLG00000018051, EPlOGLG00000018182, EPlOGLG00000018216, EPlOGLG00000018325, EPlOGLG00000018454, EPlOGLG00000018500, EPlOGLG00000018603, EPlOGLG00000018607, EPlOGLG00000018704, EPlOGLG00000018801, EPlOGLG00000018834, EPlOGLG00000018868, EPlOGLG00000019056, EPlOGLG00000019072,
EPlOGLG00000019280, EPlOGLG00000019384, EPlOGLG00000019544, EPlOGLG00000019591, EPlOGLG00000019595, EPlOGLG00000019684, EPlOGLG00000019699, EPlOGLG00000019815, EPlOGLG00000019859, EPlOGLG00000019925, EPlOGLG00000019953, EPlOGLG00000019967, EPlOGLG00000019973, EPlOGLG00000019999, EPlOGLG00000020011, EPlOGLG00000020059, EPlOGLG00000020061, EPlOGLG00000020073, EPlOGLG00000020074, EPlOGLG00000020094, EPlOGLG00000020137, EPlOGLG00000020190, EPlOGLG00000020221, EPlOGLG00000020223, EPlOGLG00000020268,
EPlOGLG00000020375, EPlOGLG00000020496, EPlOGLG00000020531, EPlOGLG00000020609, EPlOGLG00000020985, EPlOGLG00000021141, EPlOGLG00000021362, EPlOGLG00000021379, EPlOGLG00000021567, EPlOGLG00000022371, EPlOGLG00000022584, EPlOGLG00000022609, EPlOGLG00000022740, EPlOGLG00000023067, EPlOGLG00000023444, EPlOGLG00000023476, EPlOGLG00000023633, EPlOGLG00000023669, EPlOGLG00000023736, EPlOGLG00000023790, EPlOGLG00000023937, EPlOGLG00000023967, EPlOGLG00000023971, EPlOGLG00000024163, EPlOGLG00000024277,
EPlOGLG00000024290, EPlOGLG00000024395, EPlOGLG00000024413, EPlOGLG00000024421, EPlOGLG00000024435, EPlOGLG00000024447, EPlOGLG00000024466, EPlOGLG00000024847, EPlOGLG00000025167, EPlOGLG00000025266, EPlOGLG00000025381, EPlOGLG00000025388, EPlOGLG00000025449, EPlOGLG00000025477, EPlOGLG00000025482, EPlOGLG00000025762, EPlOGLG00000025791, EPlOGLG00000025794, EPlOGLG00000025988, EPlOGLG00000025994, EPlOGLG00000026022, EPlOGLG00000026066, EPlOGLG00000026200, EPlOGLG00000026350, EPlOGLG00000026681,
EPlOGLG00000026806, EPlOGLG00000026989, EPlOGLG00000027059, EPlOGLG00000027062, EPlOGLG00000027515, EPlOGLG00000027770, EPlOGLG00000027781, EPlOGLG00000027979, EPlOGLG00000027988, EPlOGLG00000028022, EPlOGLG00000028180, EPlOGLG00000028409, EPlOGLG00000028563, EPlOGLG00000028608, EPlOGLG00000028637, EPlOGLG00000028647, EPlOGLG00000028740, EPlOGLG00000028891, EPlOGLG00000029206, EPlOGLG00000029221, EPlOGLG00000029267, EPlOGLG00000029276, EPlOGLG00000029416, EPlOGLG00000029426, EPlOGLG00000029429,
EPlOGLG00000029435, EPlOGLG00000029553, EPlOGLG00000029616, EPlOGLG00000029633, EPlOGLG00000029753, EPlOGLG00000029912, EPlOGLG00000029961, EPlOGLG00000029974, EPlOGLG00000029979, EPlOGLG00000030280, EPlOGLG00000030381, EPlOGLG00000030427, EPlOGLG00000030445, EPlOGLG00000030456, EPlOGLG00000030545, EPlOGLG00000030622, EPlOGLG00000030625, EPlOGLG00000030791, EPlOGLG00000030799, EPlOGLG00000031053, EPlOGLG00000031237, EPlOGLG00000031378, EPlOGLG00000031404, EPlOGLG00000031411, EPlOGLG00000031454,
EPlOGLG00000031495, EPlOGLG00000031506, EPlOGLG00000031736, EPlOGLG00000031819, EPlOGLG00000031852, EPlOGLG00000032032, EPlOGLG00000032105, EPlOGLG00000032221, EPlOGLG00000032243, EPlOGLG00000032278, EPlOGLG00000032311, EPlOGLG00000032337, EPlOGLG00000032598, EPlOGLG00000032673, EPlOGLG00000033020, EPlOGLG00000033029, EPlOGLG00000033226, EPlOGLG00000033393, EPlOGLG00000033431, EPlOGLG00000033454, EPlOGLG00000033469, EPlOGLG00000033604, EPlOGLG00000033631, EPlOGLG00000033778, EPlOGLG00000033785,
EPlOGLG00000033908, EPlOGLG00000033944, EPlOGLG00000033950, EPlOGLG00000033951, EPlOGLG00000033982, EPlOGLG00000034030, EPlOGLG00000034079, EPlOGLG00000034326, EPlOGLG00000034401, EPlOGLG00000034462, EPlOGLG00000034463, EPlOGLG00000034636, EPlOGLG00000034638, EPlOGLG00000034697, EPlOGLG00000034796, EPlOGLG00000034960, EPlOGLG00000034978, EPlOGLG00000035028, EPlOGLG00000035037, EPlOGLG00000035575, EPlOGLG00000035814, EPlOGLG00000035817, EPlOGLG00000035875, EPlOGLG00000036125, EPlOGLG00000036147,
EPlOGLG00000036149, EPlOGLG00000036468, EPlOGLG00000036893, EPlOGLG00000036935, EPlOGLG00000036947, EPlOGLG00000037018, EPlOGLG00000037280, EPlOGLG00000037539, EPlOGLG00000037605, EPlOGLG00000037825, EPlOGLG00000037909, EPlOGLG00000038227, EPlOGLG00000038509, EPlOGLG00000038582, EPlOGLG00000038659, EPlOGLG00000038724, EPlOGLG00000039007, EPlOGLG00000039291, EPlOGLG00000039367, EPlOGLG00000039492, EPlOGLG00000039568, EPlOGLG00000039608, EPlOGLG00000039646, EPlOGLG00000039669, EPlOGLG00000039713,
EPlOGLG00000039752, EPlOGLG00000039873, EPlOGLG00000040227, EPlOGLG00000040228, EPlOGLG00000040312, EPlOGLG00000040389, EPlOGLG00000040486, EPlOGLG00000040583, EPlOGLG00000040656, EPlOGLG00000040806, EPlOGLG00000040816, EPlOGLG00000040973, EPlOGLG00000040976, EPlOGLG00000040982, EPlOGLG00000040995, EPlOGLG00000041035, Ogl11g0018M24_2, Ogl11g0039H06_13, Ogl12g0016G16_8, Ogl12g0021P10_5, Ogla0085P19.24, ORGLA01G0000500, ORGLA01G0004300, ORGLA01G0005700, ORGLA01G0008000,
ORGLA01G0008100, ORGLA01G0008300, ORGLA01G0010500, ORGLA01G0015500, ORGLA01G0016900, ORGLA01G0018300, ORGLA01G0021600, ORGLA01G0022200, ORGLA01G0022300, ORGLA01G0027000, ORGLA01G0027800, ORGLA01G0029000, ORGLA01G0029100, ORGLA01G0030500, ORGLA01G0030900, ORGLA01G0032500, ORGLA01G0033600, ORGLA01G0037400, ORGLA01G0037500, ORGLA01G0038500, ORGLA01G0042200, ORGLA01G0043100, ORGLA01G0044400, ORGLA01G0044800, ORGLA01G0045200,
ORGLA01G0046700, ORGLA01G0047800, ORGLA01G0049700, ORGLA01G0051400, ORGLA01G0051500, ORGLA01G0053100, ORGLA01G0054500, ORGLA01G0055200, ORGLA01G0056600, ORGLA01G0057500, ORGLA01G0058300, ORGLA01G0058400, ORGLA01G0060400, ORGLA01G0060800, ORGLA01G0064900, ORGLA01G0065500, ORGLA01G0067500, ORGLA01G0068000, ORGLA01G0072400, ORGLA01G0077900, ORGLA01G0078800, ORGLA01G0078900, ORGLA01G0080900, ORGLA01G0083700, ORGLA01G0085600,
ORGLA01G0086100, ORGLA01G0087300, ORGLA01G0090100, ORGLA01G0092800, ORGLA01G0095200, ORGLA01G0096100, ORGLA01G0096800, ORGLA01G0098000, ORGLA01G0098700, ORGLA01G0098900, ORGLA01G0099800, ORGLA01G0102400, ORGLA01G0112000, ORGLA01G0112100, ORGLA01G0112700, ORGLA01G0113200, ORGLA01G0115000, ORGLA01G0115100, ORGLA01G0117700, ORGLA01G0120600, ORGLA01G0121800, ORGLA01G0122600, ORGLA01G0125500, ORGLA01G0129400, ORGLA01G0132400,
ORGLA01G0134300, ORGLA01G0136200, ORGLA01G0137500, ORGLA01G0141400, ORGLA01G0144300, ORGLA01G0149100, ORGLA01G0151900, ORGLA01G0153400, ORGLA01G0153600, ORGLA01G0154200, ORGLA01G0155100, ORGLA01G0155800, ORGLA01G0156300, ORGLA01G0157400, ORGLA01G0161000, ORGLA01G0163000, ORGLA01G0165700, ORGLA01G0173200, ORGLA01G0178900, ORGLA01G0179000, ORGLA01G0180000, ORGLA01G0180400, ORGLA01G0181300, ORGLA01G0181700, ORGLA01G0182900,
ORGLA01G0187000, ORGLA01G0200000, ORGLA01G0202500, ORGLA01G0204900, ORGLA01G0207200, ORGLA01G0207400, ORGLA01G0211200, ORGLA01G0211500, ORGLA01G0214000, ORGLA01G0217700, ORGLA01G0218100, ORGLA01G0219100, ORGLA01G0220700, ORGLA01G0221800, ORGLA01G0222400, ORGLA01G0223900, ORGLA01G0224000, ORGLA01G0228300, ORGLA01G0230300, ORGLA01G0232600, ORGLA01G0234100, ORGLA01G0237400, ORGLA01G0237900, ORGLA01G0239700, ORGLA01G0243100,
ORGLA01G0243700, ORGLA01G0247900, ORGLA01G0248100, ORGLA01G0251400, ORGLA01G0251500, ORGLA01G0251900, ORGLA01G0253300, ORGLA01G0258000, ORGLA01G0259500, ORGLA01G0260800, ORGLA01G0262200, ORGLA01G0262600, ORGLA01G0264500, ORGLA01G0264900, ORGLA01G0266400, ORGLA01G0267500, ORGLA01G0270300, ORGLA01G0274900, ORGLA01G0275500, ORGLA01G0278000, ORGLA01G0281000, ORGLA01G0281300, ORGLA01G0284000, ORGLA01G0284100, ORGLA01G0285700,
ORGLA01G0285800, ORGLA01G0285900, ORGLA01G0286000, ORGLA01G0287700, ORGLA01G0298300, ORGLA01G0300800, ORGLA01G0302900, ORGLA01G0303500, ORGLA01G0304900, ORGLA01G0308000, ORGLA01G0310400, ORGLA01G0310800, ORGLA01G0310900, ORGLA01G0312100, ORGLA01G0313500, ORGLA01G0313600, ORGLA01G0316500, ORGLA01G0322700, ORGLA01G0323800, ORGLA01G0324100, ORGLA01G0324800, ORGLA01G0325100, ORGLA01G0326300, ORGLA01G0328200, ORGLA01G0328300,
ORGLA01G0328700, ORGLA01G0333800, ORGLA01G0337300, ORGLA01G0339800, ORGLA01G0341800, ORGLA01G0345200, ORGLA01G0347200, ORGLA01G0352200, ORGLA01G0353000, ORGLA01G0354700, ORGLA01G0355300, ORGLA01G0356200, ORGLA01G0362600, ORGLA01G0362700, ORGLA01G0363100, ORGLA01G0364200, ORGLA01G0364300, ORGLA01G0377400, ORGLA01G0378400, ORGLA01G0378500, ORGLA01G0378900, ORGLA01G0379400, ORGLA01G0379500, ORGLA01G0384300, ORGLA01G0385300,
ORGLA01G0386800, ORGLA01G0387900, ORGLA01G0388200, ORGLA01G0388600, ORGLA01G0388700, ORGLA01G0388800, ORGLA01G0391100, ORGLA01G0395200, ORGLA01G0396400, ORGLA01G0396500, ORGLA01G0400000, ORGLA01G0406400, ORGLA01G0407400, ORGLA01G0409100, ORGLA02G0000600, ORGLA02G0001300, ORGLA02G0005100, ORGLA02G0006900, ORGLA02G0008300, ORGLA02G0008900, ORGLA02G0010400, ORGLA02G0013800, ORGLA02G0014100, ORGLA02G0014500, ORGLA02G0015500,
ORGLA02G0015600, ORGLA02G0015900, ORGLA02G0016200, ORGLA02G0016800, ORGLA02G0018200, ORGLA02G0018600, ORGLA02G0019300, ORGLA02G0020200, ORGLA02G0021000, ORGLA02G0021100, ORGLA02G0021300, ORGLA02G0021400, ORGLA02G0022400, ORGLA02G0024400, ORGLA02G0028200, ORGLA02G0028800, ORGLA02G0029600, ORGLA02G0030400, ORGLA02G0031300, ORGLA02G0032600, ORGLA02G0035600, ORGLA02G0035700, ORGLA02G0036300, ORGLA02G0036700, ORGLA02G0041000,
ORGLA02G0041100, ORGLA02G0041400, ORGLA02G0041800, ORGLA02G0047100, ORGLA02G0048600, ORGLA02G0054200, ORGLA02G0054900, ORGLA02G0055000, ORGLA02G0057700, ORGLA02G0059200, ORGLA02G0061800, ORGLA02G0064200, ORGLA02G0066300, ORGLA02G0068000, ORGLA02G0069500, ORGLA02G0070200, ORGLA02G0070600, ORGLA02G0070700, ORGLA02G0073500, ORGLA02G0077900, ORGLA02G0080200, ORGLA02G0081700, ORGLA02G0082900, ORGLA02G0084100, ORGLA02G0085600,
ORGLA02G0087700, ORGLA02G0088000, ORGLA02G0089300, ORGLA02G0093200, ORGLA02G0094400, ORGLA02G0095400, ORGLA02G0096900, ORGLA02G0097000, ORGLA02G0098000, ORGLA02G0098100, ORGLA02G0098700, ORGLA02G0098800, ORGLA02G0099300, ORGLA02G0099500, ORGLA02G0103500, ORGLA02G0106600, ORGLA02G0112500, ORGLA02G0114700, ORGLA02G0118200, ORGLA02G0118500, ORGLA02G0118600, ORGLA02G0120800, ORGLA02G0125200, ORGLA02G0126800, ORGLA02G0127500,
ORGLA02G0127600, ORGLA02G0128600, ORGLA02G0134400, ORGLA02G0137900, ORGLA02G0138800, ORGLA02G0139600, ORGLA02G0145700, ORGLA02G0147200, ORGLA02G0152400, ORGLA02G0153500, ORGLA02G0154700, ORGLA02G0156700, ORGLA02G0156800, ORGLA02G0160800, ORGLA02G0161900, ORGLA02G0162200, ORGLA02G0162700, ORGLA02G0163300, ORGLA02G0164100, ORGLA02G0168900, ORGLA02G0169000, ORGLA02G0171500, ORGLA02G0171900, ORGLA02G0175000, ORGLA02G0175100,
ORGLA02G0176500, ORGLA02G0177800, ORGLA02G0179400, ORGLA02G0179500, ORGLA02G0179600, ORGLA02G0179800, ORGLA02G0179900, ORGLA02G0180600, ORGLA02G0181000, ORGLA02G0182300, ORGLA02G0184300, ORGLA02G0186600, ORGLA02G0187100, ORGLA02G0187200, ORGLA02G0188900, ORGLA02G0191400, ORGLA02G0192400, ORGLA02G0193500, ORGLA02G0195100, ORGLA02G0200100, ORGLA02G0200400, ORGLA02G0200500, ORGLA02G0200700, ORGLA02G0202400, ORGLA02G0203700,
ORGLA02G0206300, ORGLA02G0209400, ORGLA02G0209600, ORGLA02G0212600, ORGLA02G0213900, ORGLA02G0218300, ORGLA02G0223300, ORGLA02G0223700, ORGLA02G0224800, ORGLA02G0227500, ORGLA02G0228900, ORGLA02G0231200, ORGLA02G0233400, ORGLA02G0239100, ORGLA02G0240900, ORGLA02G0244400, ORGLA02G0245100, ORGLA02G0245200, ORGLA02G0247600, ORGLA02G0248700, ORGLA02G0253200, ORGLA02G0253900, ORGLA02G0254700, ORGLA02G0256900, ORGLA02G0259500,
ORGLA02G0260600, ORGLA02G0261300, ORGLA02G0261800, ORGLA02G0263000, ORGLA02G0263900, ORGLA02G0264500, ORGLA02G0264800, ORGLA02G0267300, ORGLA02G0268100, ORGLA02G0269600, ORGLA02G0269800, ORGLA02G0269900, ORGLA02G0270700, ORGLA02G0275000, ORGLA02G0277000, ORGLA02G0277300, ORGLA02G0282200, ORGLA02G0284200, ORGLA02G0284900, ORGLA02G0285000, ORGLA02G0285200, ORGLA02G0287500, ORGLA02G0288200, ORGLA02G0291900, ORGLA02G0295100,
ORGLA02G0298100, ORGLA02G0298900, ORGLA02G0300400, ORGLA02G0301900, ORGLA02G0302800, ORGLA02G0303900, ORGLA02G0305400, ORGLA02G0305700, ORGLA02G0306100, ORGLA02G0308600, ORGLA02G0310100, ORGLA02G0312800, ORGLA02G0315100, ORGLA02G0315200, ORGLA02G0316700, ORGLA02G0318500, ORGLA02G0321400, ORGLA02G0322600, ORGLA02G0323000, ORGLA02G0323200, ORGLA02G0324200, ORGLA02G0325000, ORGLA02G0325100, ORGLA02G0325200, ORGLA02G0326200,
ORGLA02G0326300, ORGLA02G0326500, ORGLA02G0326700, ORGLA02G0327600, ORGLA02G0328800, ORGLA02G0332200, ORGLA02G0332300, ORGLA02G0335800, ORGLA02G0336400, ORGLA02G0336500, ORGLA02G0336600, ORGLA02G0343500, ORGLA02G0347800, ORGLA02G0356800, ORGLA03G0000600, ORGLA03G0002100, ORGLA03G0002500, ORGLA03G0005900, ORGLA03G0006000, ORGLA03G0006600, ORGLA03G0006700, ORGLA03G0007600, ORGLA03G0008300, ORGLA03G0009400, ORGLA03G0010400,
ORGLA03G0010700, ORGLA03G0010800, ORGLA03G0012100, ORGLA03G0014900, ORGLA03G0017500, ORGLA03G0018300, ORGLA03G0019400, ORGLA03G0021000, ORGLA03G0023000, ORGLA03G0023100, ORGLA03G0024200, ORGLA03G0024500, ORGLA03G0024600, ORGLA03G0025100, ORGLA03G0027100, ORGLA03G0029900, ORGLA03G0030000, ORGLA03G0032900, ORGLA03G0033300, ORGLA03G0034200, ORGLA03G0034400, ORGLA03G0036000, ORGLA03G0037200, ORGLA03G0039300, ORGLA03G0039400,
ORGLA03G0040900, ORGLA03G0042200, ORGLA03G0046200, ORGLA03G0047000, ORGLA03G0047100, ORGLA03G0050500, ORGLA03G0051700, ORGLA03G0052900, ORGLA03G0053000, ORGLA03G0054100, ORGLA03G0055500, ORGLA03G0056600, ORGLA03G0061000, ORGLA03G0061400, ORGLA03G0061500, ORGLA03G0061600, ORGLA03G0061700, ORGLA03G0064400, ORGLA03G0065800, ORGLA03G0066000, ORGLA03G0066700, ORGLA03G0068800, ORGLA03G0069500, ORGLA03G0069600, ORGLA03G0070900,
ORGLA03G0071000, ORGLA03G0071900, ORGLA03G0072700, ORGLA03G0072800, ORGLA03G0075000, ORGLA03G0075200, ORGLA03G0075800, ORGLA03G0076600, ORGLA03G0077000, ORGLA03G0077900, ORGLA03G0078400, ORGLA03G0080800, ORGLA03G0081500, ORGLA03G0083400, ORGLA03G0083600, ORGLA03G0087100, ORGLA03G0089500, ORGLA03G0090200, ORGLA03G0091700, ORGLA03G0095300, ORGLA03G0096000, ORGLA03G0096700, ORGLA03G0096800, ORGLA03G0098300, ORGLA03G0099100,
ORGLA03G0104000, ORGLA03G0105300, ORGLA03G0105500, ORGLA03G0108100, ORGLA03G0110000, ORGLA03G0113500, ORGLA03G0114900, ORGLA03G0121600, ORGLA03G0121700, ORGLA03G0122100, ORGLA03G0126100, ORGLA03G0126200, ORGLA03G0131500, ORGLA03G0131900, ORGLA03G0136500, ORGLA03G0136600, ORGLA03G0137800, ORGLA03G0142100, ORGLA03G0142200, ORGLA03G0143700, ORGLA03G0146700, ORGLA03G0152400, ORGLA03G0154100, ORGLA03G0158600, ORGLA03G0159100,
ORGLA03G0159600, ORGLA03G0159700, ORGLA03G0161200, ORGLA03G0162100, ORGLA03G0163100, ORGLA03G0163400, ORGLA03G0165400, ORGLA03G0165600, ORGLA03G0165800, ORGLA03G0166600, ORGLA03G0167000, ORGLA03G0167200, ORGLA03G0168100, ORGLA03G0172900, ORGLA03G0173000, ORGLA03G0173100, ORGLA03G0174600, ORGLA03G0175100, ORGLA03G0176900, ORGLA03G0177300, ORGLA03G0178300, ORGLA03G0178800, ORGLA03G0181500, ORGLA03G0183400, ORGLA03G0186100,
ORGLA03G0186800, ORGLA03G0187300, ORGLA03G0191000, ORGLA03G0193600, ORGLA03G0193800, ORGLA03G0196800, ORGLA03G0197100, ORGLA03G0197200, ORGLA03G0201600, ORGLA03G0201700, ORGLA03G0202100, ORGLA03G0212000, ORGLA03G0212800, ORGLA03G0214600, ORGLA03G0219000, ORGLA03G0219200, ORGLA03G0220800, ORGLA03G0223200, ORGLA03G0224100, ORGLA03G0225100, ORGLA03G0226000, ORGLA03G0227100, ORGLA03G0227900, ORGLA03G0236100, ORGLA03G0238200,
ORGLA03G0239400, ORGLA03G0239600, ORGLA03G0242300, ORGLA03G0242700, ORGLA03G0247100, ORGLA03G0250400, ORGLA03G0251000, ORGLA03G0257200, ORGLA03G0258400, ORGLA03G0264100, ORGLA03G0264200, ORGLA03G0264800, ORGLA03G0265000, ORGLA03G0267600, ORGLA03G0267800, ORGLA03G0268300, ORGLA03G0268400, ORGLA03G0269800, ORGLA03G0272100, ORGLA03G0274400, ORGLA03G0276600, ORGLA03G0276900, ORGLA03G0280000, ORGLA03G0280400, ORGLA03G0281300,
ORGLA03G0282100, ORGLA03G0287300, ORGLA03G0287700, ORGLA03G0289800, ORGLA03G0293100, ORGLA03G0293500, ORGLA03G0293700, ORGLA03G0299300, ORGLA03G0304300, ORGLA03G0304400, ORGLA03G0304900, ORGLA03G0307600, ORGLA03G0308000, ORGLA03G0310100, ORGLA03G0310200, ORGLA03G0313000, ORGLA03G0313100, ORGLA03G0313900, ORGLA03G0314400, ORGLA03G0314700, ORGLA03G0318500, ORGLA03G0318700, ORGLA03G0320500, ORGLA03G0320600, ORGLA03G0322400,
ORGLA03G0323500, ORGLA03G0325600, ORGLA03G0325900, ORGLA03G0326400, ORGLA03G0328000, ORGLA03G0328200, ORGLA03G0328600, ORGLA03G0329100, ORGLA03G0331200, ORGLA03G0334100, ORGLA03G0335000, ORGLA03G0335700, ORGLA03G0336600, ORGLA03G0339200, ORGLA03G0341600, ORGLA03G0343500, ORGLA03G0343800, ORGLA03G0343900, ORGLA03G0346000, ORGLA03G0348400, ORGLA03G0349200, ORGLA03G0349700, ORGLA03G0349800, ORGLA03G0351800, ORGLA03G0352000,
ORGLA03G0352600, ORGLA03G0354000, ORGLA03G0356500, ORGLA03G0357800, ORGLA03G0359900, ORGLA03G0360000, ORGLA03G0360100, ORGLA03G0360400, ORGLA03G0360900, ORGLA03G0362300, ORGLA03G0364800, ORGLA03G0365700, ORGLA03G0365900, ORGLA03G0366100, ORGLA03G0366300, ORGLA03G0367700, ORGLA03G0368700, ORGLA03G0369500, ORGLA03G0374300, ORGLA03G0374400, ORGLA03G0377800, ORGLA03G0379000, ORGLA03G0379700, ORGLA03G0381100, ORGLA03G0382400,
ORGLA03G0382500, ORGLA03G0382600, ORGLA03G0382700, ORGLA03G0382900, ORGLA03G0383000, ORGLA03G0384100, ORGLA03G0384900, ORGLA03G0386400, ORGLA03G0386700, ORGLA03G0386900, ORGLA03G0401500, ORGLA03G0402900, ORGLA03G0403500, ORGLA03G0407400, ORGLA03G0408200, ORGLA03G0410900, ORGLA03G0413300, ORGLA03G0416000, ORGLA04G0006600, ORGLA04G0011300, ORGLA04G0012700, ORGLA04G0012900, ORGLA04G0017000, ORGLA04G0018900, ORGLA04G0021800,
ORGLA04G0027400, ORGLA04G0030400, ORGLA04G0031700, ORGLA04G0033800, ORGLA04G0034800, ORGLA04G0035400, ORGLA04G0037200, ORGLA04G0038800, ORGLA04G0039400, ORGLA04G0045800, ORGLA04G0047300, ORGLA04G0048200, ORGLA04G0048700, ORGLA04G0052100, ORGLA04G0052900, ORGLA04G0056900, ORGLA04G0062200, ORGLA04G0062300, ORGLA04G0067600, ORGLA04G0068400, ORGLA04G0069000, ORGLA04G0071500, ORGLA04G0071800, ORGLA04G0074400, ORGLA04G0074800,
ORGLA04G0079400, ORGLA04G0081100, ORGLA04G0081300, ORGLA04G0082400, ORGLA04G0083200, ORGLA04G0083400, ORGLA04G0085200, ORGLA04G0085300, ORGLA04G0085500, ORGLA04G0087000, ORGLA04G0087100, ORGLA04G0087200, ORGLA04G0090100, ORGLA04G0090200, ORGLA04G0090600, ORGLA04G0091100, ORGLA04G0091800, ORGLA04G0092300, ORGLA04G0093100, ORGLA04G0098800, ORGLA04G0099300, ORGLA04G0100500, ORGLA04G0102200, ORGLA04G0102900, ORGLA04G0103000,
ORGLA04G0106800, ORGLA04G0107900, ORGLA04G0108000, ORGLA04G0110900, ORGLA04G0112300, ORGLA04G0112800, ORGLA04G0113200, ORGLA04G0114300, ORGLA04G0114400, ORGLA04G0115700, ORGLA04G0120500, ORGLA04G0121000, ORGLA04G0121400, ORGLA04G0121800, ORGLA04G0122900, ORGLA04G0123600, ORGLA04G0124900, ORGLA04G0132000, ORGLA04G0133500, ORGLA04G0135300, ORGLA04G0135800, ORGLA04G0137300, ORGLA04G0138000, ORGLA04G0141800, ORGLA04G0145700,
ORGLA04G0147400, ORGLA04G0150100, ORGLA04G0151600, ORGLA04G0153900, ORGLA04G0154200, ORGLA04G0157000, ORGLA04G0157300, ORGLA04G0157900, ORGLA04G0164500, ORGLA04G0164600, ORGLA04G0167600, ORGLA04G0172400, ORGLA04G0172500, ORGLA04G0173000, ORGLA04G0178400, ORGLA04G0182200, ORGLA04G0182900, ORGLA04G0183500, ORGLA04G0187500, ORGLA04G0194400, ORGLA04G0194900, ORGLA04G0197500, ORGLA04G0197800, ORGLA04G0202200, ORGLA04G0202900,
ORGLA04G0209500, ORGLA04G0209700, ORGLA04G0211700, ORGLA04G0215000, ORGLA04G0216900, ORGLA04G0218300, ORGLA04G0218800, ORGLA04G0219600, ORGLA04G0220100, ORGLA04G0221700, ORGLA04G0221900, ORGLA04G0222600, ORGLA04G0223800, ORGLA04G0225300, ORGLA04G0226500, ORGLA04G0226900, ORGLA04G0230300, ORGLA04G0231300, ORGLA04G0232300, ORGLA04G0236200, ORGLA04G0237200, ORGLA04G0238200, ORGLA04G0238300, ORGLA04G0242600, ORGLA04G0243900,
ORGLA04G0245100, ORGLA04G0245200, ORGLA04G0245300, ORGLA04G0245600, ORGLA04G0246400, ORGLA04G0247300, ORGLA04G0248200, ORGLA04G0249100, ORGLA04G0250700, ORGLA04G0253300, ORGLA04G0253800, ORGLA04G0257200, ORGLA04G0257600, ORGLA04G0261900, ORGLA04G0263500, ORGLA04G0266900, ORGLA04G0268700, ORGLA04G0271300, ORGLA04G0273800, ORGLA04G0273900, ORGLA04G0278100, ORGLA04G0278200, ORGLA05G0008500, ORGLA05G0009100, ORGLA05G0010900,
ORGLA05G0011000, ORGLA05G0011400, ORGLA05G0012000, ORGLA05G0015300, ORGLA05G0015600, ORGLA05G0016600, ORGLA05G0017800, ORGLA05G0018400, ORGLA05G0018500, ORGLA05G0021200, ORGLA05G0023100, ORGLA05G0027900, ORGLA05G0028800, ORGLA05G0030500, ORGLA05G0030900, ORGLA05G0031200, ORGLA05G0031600, ORGLA05G0032800, ORGLA05G0036900, ORGLA05G0038800, ORGLA05G0039000, ORGLA05G0039500, ORGLA05G0044100, ORGLA05G0045100, ORGLA05G0045500,
ORGLA05G0045600, ORGLA05G0045700, ORGLA05G0046200, ORGLA05G0051000, ORGLA05G0052100, ORGLA05G0053900, ORGLA05G0054000, ORGLA05G0054800, ORGLA05G0056300, ORGLA05G0058000, ORGLA05G0060400, ORGLA05G0063000, ORGLA05G0068700, ORGLA05G0072000, ORGLA05G0073900, ORGLA05G0079200, ORGLA05G0083500, ORGLA05G0083900, ORGLA05G0084100, ORGLA05G0085700, ORGLA05G0090100, ORGLA05G0092900, ORGLA05G0093300, ORGLA05G0099300, ORGLA05G0105500,
ORGLA05G0106300, ORGLA05G0107000, ORGLA05G0107900, ORGLA05G0109100, ORGLA05G0109800, ORGLA05G0112800, ORGLA05G0113900, ORGLA05G0114300, ORGLA05G0116000, ORGLA05G0116400, ORGLA05G0123300, ORGLA05G0124100, ORGLA05G0126300, ORGLA05G0126800, ORGLA05G0127200, ORGLA05G0127300, ORGLA05G0127800, ORGLA05G0128800, ORGLA05G0129100, ORGLA05G0129700, ORGLA05G0130900, ORGLA05G0131400, ORGLA05G0131500, ORGLA05G0136000, ORGLA05G0138300,
ORGLA05G0139600, ORGLA05G0139800, ORGLA05G0142400, ORGLA05G0144600, ORGLA05G0145200, ORGLA05G0145600, ORGLA05G0146200, ORGLA05G0146800, ORGLA05G0148100, ORGLA05G0150700, ORGLA05G0152800, ORGLA05G0153600, ORGLA05G0153700, ORGLA05G0154100, ORGLA05G0154600, ORGLA05G0160100, ORGLA05G0163100, ORGLA05G0163500, ORGLA05G0164300, ORGLA05G0164400, ORGLA05G0164700, ORGLA05G0165000, ORGLA05G0165200, ORGLA05G0165300, ORGLA05G0166300,
ORGLA05G0166700, ORGLA05G0167300, ORGLA05G0169900, ORGLA05G0171500, ORGLA05G0172800, ORGLA05G0173700, ORGLA05G0174200, ORGLA05G0174300, ORGLA05G0178900, ORGLA05G0179000, ORGLA05G0179700, ORGLA05G0180900, ORGLA05G0181500, ORGLA05G0182500, ORGLA05G0182600, ORGLA05G0182700, ORGLA05G0187400, ORGLA05G0190900, ORGLA05G0191500, ORGLA05G0191800, ORGLA05G0192600, ORGLA05G0193900, ORGLA05G0195000, ORGLA05G0195900, ORGLA05G0202100,
ORGLA05G0205000, ORGLA05G0205100, ORGLA05G0206700, ORGLA05G0208900, ORGLA05G0212000, ORGLA05G0215100, ORGLA05G0215400, ORGLA05G0215700, ORGLA05G0217900, ORGLA05G0219900, ORGLA05G0221000, ORGLA05G0223100, ORGLA05G0225900, ORGLA05G0226600, ORGLA05G0228000, ORGLA05G0228800, ORGLA05G0229000, ORGLA05G0229500, ORGLA05G0234400, ORGLA05G0237400, ORGLA05G0238900, ORGLA05G0239500, ORGLA05G0240700, ORGLA06G0000100, ORGLA06G0002100,
ORGLA06G0006000, ORGLA06G0006300, ORGLA06G0007300, ORGLA06G0007600, ORGLA06G0010200, ORGLA06G0012900, ORGLA06G0016200, ORGLA06G0017000, ORGLA06G0018400, ORGLA06G0018700, ORGLA06G0018800, ORGLA06G0019600, ORGLA06G0020400, ORGLA06G0022400, ORGLA06G0023500, ORGLA06G0023900, ORGLA06G0027500, ORGLA06G0027600, ORGLA06G0028100, ORGLA06G0031400, ORGLA06G0031500, ORGLA06G0032800, ORGLA06G0034700, ORGLA06G0035300, ORGLA06G0036300

Regulon: ORGLA07G0201100 targets
